Target: Dpysl2
Organism: Mus musculus (translated from human by orthology)
Evidence: text mining, prediction, high-throughput screens or automatic expansion of pathway diagrams; not curated as such by hand
Identifier: O08553
Protein name: Dihydropyrimidinase-related protein 2

Text-mined or predicted regulation:
- Phosphorylation at Tyr32 by Fes [Sparser; PMID 32655376]
- Phosphorylation at Thr509 by Cdk5 [REACH, RLIMS-P, Sparser; PMID 19541473, 20961402, 23044265, 23308041, 25628530, 27609071, 28674493, 32655376]; Rac2 [REACH; PMID 23308041]; Sema3a [REACH; PMID 16230462]; Txn [Sparser; PMID 32655376]; Mapk8 [KEA; PMID 17570479]
- Phosphorylation at Thr514 by Cdk5 [REACH, RLIMS-P, Sparser; PMID 20961402, 23044265, 25628530, 26555036, 28674493, 32655376]; Rac2 [REACH; PMID 23308041]; Rhoa [REACH; PMID 32019603]; App [Sparser; PMID 32019603]; Cdk1 [KEA; PMID 17570479]; Mapk8 [KEA; PMID 17570479]
- Phosphorylation at Ser518 by Cdk5 [REACH, Sparser; PMID 20961402, 25628530, 28674493, 32655376]
- Phosphorylation at Ser522 by Gsk3b [REACH, RLIMS-P, Sparser; PMID 19541473, 20961402, 23308041, 25104922, 27079722, 32655376]; Cdk5r1 [Sparser; PMID 27609071, 29758318, 31680630, 33478555, 34773219]; Anxa1 [REACH, Sparser; PMID 22826151, 28077789]; Sema3a [REACH, Sparser; PMID 16230462, 24416616]; Rac2 [REACH; PMID 23308041]; Sst [REACH; PMID 33401710]; Atmin [Sparser; PMID 27149854]
- Phosphorylation at Thr555 by Rhoa [REACH; PMID 15207709, 18053124, 24416616, 26804001, 32804096, 33467671]; Gsk3b [Sparser; PMID 19666111]; App [REACH; PMID 29926835]; Mbtps1 [Sparser; PMID 29066950]